Pathway: O-Antigen nucleotide sugar biosynthesis - Rickettsia australis
KEGG pathway rau00541
Organism: Rickettsia australis (Prokaryotes > Bacteria > Alphaproteobacteria > Rickettsia)
Genes are placed on KEGG's reference pathway by orthology. The organism may not use every step.
Class: Metabolism > Glycan biosynthesis and metabolism

[Reactions]
- UDP-glucose => UDP-glucuronate. UDP-glucose + H2O + 2 NAD+ <=> UDP-glucuronate + 2 NADH + 2 H+ (R00286, EC 1.1.1.22). Catalysed by UDPglucose 6-dehydrogenase: MC5_01785.
- dTDP-4-dehydro-beta-L-rhamnose => dTDP-L-rhamnose. dTDP-L-rhamnose + NADP+ <=> dTDP-4-dehydro-beta-L-rhamnose + NADPH + H+ (R02777, EC 1.1.1.133). Catalysed by dTDP-4-dehydrorhamnose reductase: MC5_05590.
- UDP-2-acetamido-2,6-dideoxy-beta-L-talose <=> UDP-N-acetyl-beta-L-fucosamine (R10676, EC 5.1.3.28). Catalysed by UDP-N-acetyl-L-fucosamine synthase: MC5_05580.
- UDP-N-acetyl-alpha-D-glucosamine <=> UDP-N-acetyl-D-mannosamine (R00420, EC 5.1.3.14). Catalysed by UDP-N-acetylglucosamine 2-epimerase (non-hydrolysing): MC5_05580.

[Other genes on the map]
- MC5_05585: CapD protein [K17716; EC 5.1.3.2]
- MC5_04555: phosphomannomutase [K01840; EC 5.4.2.8]
